Proteasomal Pup-dependent pathway in Corynebacterium poyangense

Class: Protein degradation. Proteins placed by automatic annotation (unreviewed entries).

Other members. Genes: pup (GP475_05885, A0A7H0SNU5), pafA (GP475_05880, A0A7H0SSA5)
